Organism: Aeromicrobium ginsengisoli. Proteins placed by automatic annotation (unreviewed entries).

Member: aldose 1-epimerase (EC 5.1.3.3). Genes: ESP70_019215 (A0A5M4F9A1)
  alpha-D-glucose = beta-D-glucose [RHEA:10264]

Pathway: hexose metabolism (carbohydrate metabolism) in Aeromicrobium ginsengisoli.
